A KEGG organism pathway
Organism: Balearica regulorum gibbericeps (East African grey crowned-crane) (Eukaryotes > Animals > Birds > other Neoaves)
Projected from a reference pathway through KEGG orthologs, so not all of it need apply to this organism.
Only part of this genome's gene assignments is listed here.

Interactions and regulation (reference wiring, genes placed by orthology):
  Key: -> activation, -| inhibition, => induced expression, =| repressed expression, --- binding, -+- dissociation, ..> indirect effect, -/- lost interaction, ... state change.
  COL1A2 group (COL1A2, COL4A6, COL4A1, COL4A5, COL4A4, COL4A2, COL6A3, COL6A2, COL9A1, COL9A3, 104635543 [COL6A]) -> the complex of ITGB1 + ITGA1
  LAMC1 group (LAMC1, LAMB1, LAMA1, LAMA3, LAMA5, LAMA4, LAMB4, LAMC2) -> the complex of ITGB1 + ITGA1
  COL1A2 group -> the complex of ITGA2 + ITGB1
  LAMC1 group -> the complex of ITGA2 + ITGB1
  FN1 -> the complex of ITGA8 + ITGB1
  TNC/TNR/TNN -> the complex of ITGA8 + ITGB1
  the complex of NPNT + FRAS1 -> the complex of ITGA8 + ITGB1
  FN1 -> the complex of ITGAV + ITGB3
  104642122 [VWF] -> the complex of ITGAV + ITGB3
  SPP1 -> the complex of ITGAV + ITGB3
  IBSP -> the complex of ITGAV + ITGB3
  DMP1 -> the complex of ITGAV + ITGB3
  MEPE -> the complex of ITGAV + ITGB3
  COL1A2 group -> CD44
  CD44 is linked to Hyaluronic acid via Hyaluronic acid
  FN1 -> CD44
  LAMC1 group -> CD44
  COL1A2 group -> SDC1/SDC4
  FN1 -> SDC1/SDC4
  CHAD -> the complex of ITGA2 + ITGB1
  LAMC1 group -> ITGB1
  RELN -> ITGB1
  THBS1 group (THBS1, THBS3, THBS2, COMP) -> ITGB1
  COL1A2 group -> ITGB1
  TNC/TNR/TNN -> ITGB1
  SPP1 -> ITGB1
  COL1A2 group -> ITGB1
  LAMC1 group -> ITGB1
  TNC/TNR/TNN -> the complex of ITGAV + ITGB3
  THBS1 group -> the complex of ITGAV + ITGB3
  FN1 -> ITGB3
  104642122 [VWF] -> ITGB3
  THBS1 group -> ITGB3
  THBS1 group -> SDC1/SDC4
  TNC/TNR/TNN -> SDC1/SDC4
  FN1 -> ITGB1
  FN1 -> the complex of ITGA4 + ITGB1
  SPP1 -> the complex of ITGA4 + ITGB1
  COL1A2 group -> ITGB1
  COL1A2 group -> the complex of ITGA11 + ITGB1
  FN1 -> the complex of ITGAV + ITGB1
  IBSP -> ITGAV
  SPP1 -> ITGAV
  FN1 -> the complex of ITGB6 + ITGAV
  THBS1 group -> CD36
  104642122 [VWF] -> the complex of GP9 + GP1BB + GP1BA + GP5
  FN1 -> ITGB1
  LAMC1 group -> the complex of ITGA6 + ITGB1
  SPP1 -> the complex of ITGAV + ITGB1
  TNC/TNR/TNN -> the complex of ITGB6 + ITGAV
  COL1A2 group -> the complex of ITGB8 + ITGAV
  FN1 -> the complex of ITGB8 + ITGAV
  LAMC1 group -> the complex of ITGB8 + ITGAV
  LAMC1 group -> DAG1
  AGRN -> DAG1
  THBS1 group -> CD47
  LAMC1 group -> ITGB1
  FN1 -> ITGA4
  LAMC1 group -> the complex of ITGB4 + ITGA6
  HMMR is linked to Hyaluronic acid via Hyaluronic acid

Genes:
  104642122: von Willebrand factor [K03900]
  THBS3 (104639423): thrombospondin-3 [K04659]
  THBS2 (104640587): thrombospondin-2 [K04659]
  COMP (104641723): cartilage oligomeric matrix protein [K04659]
  LAMC1 (104642813): laminin, gamma 1 [K05635]
  LAMB1 (104636385): laminin, beta 1 [K05636]
  LAMA1 (104639768): laminin, alpha 1/2 [K05637]
  FN1 (104633398): fibronectin [K05717]
  ITGB1 (104634774): integrin beta-1 [K05719]
  COL1A2 (104633827): collagen type I alpha [K06236]
  COL4A6 (104632090): collagen type IV alpha [K06237]
  COL4A1 (104632597): collagen type IV alpha [K06237]
  COL4A5 (104635579): collagen type IV alpha [K06237]
  COL4A4 (104638621): collagen type IV alpha [K06237]
  COL4A2 (104639387): collagen type IV alpha [K06237]
  COL6A3 (104632509): collagen type VI alpha [K06238]
  104635543: collagen type VI alpha [K06238]
  COL6A2 (104643832): collagen type VI alpha [K06238]
  LAMA3 (104637150): laminin, alpha 3/5 [K06240]
  LAMA5 (104641775): laminin, alpha 3/5 [K06240]
  LAMA4 (104640216): laminin, alpha 4 [K06241]
  LAMB4 (104638102): laminin, beta 4 [K06245]
  LAMC2 (104641471): laminin, gamma 2 [K06246]
  CHAD (104637617): chondroadherin [K06248]
  RELN (104634128): reelin [K06249; EC 3.4.21.-]
  SPP1 (104642293): secreted phosphoprotein 1 [K06250]
  TNC (104637538): tenascin [K06252]
  TNR (104640929): tenascin [K06252]
  TNN (104642434): tenascin [K06252]
  IBSP (104638383): integrin binding sialoprotein [K06253]
  AGRN (104642303): agrin [K06254]
  CD44 (104630670): CD44 antigen [K06256]
  SDC1 (104631296): syndecan-1 [K06257]
  CD36 (104643371): platelet glycoprotein 4 isoform X1 [K06259]
  GP5 (104639692): platelet glycoprotein V [K06260]
  GP1BA (104634944): platelet glycoprotein Ib alpha chain-like [K06261]
  GP1BB (104643875): LOW QUALITY PROTEIN: platelet glycoprotein Ib beta chain [K06262]
  GP9 (104631696): platelet glycoprotein IX [K06263]
  DAG1 (104629711): dystroglycan 1 [K06265]
  CD47 (104642080): leukocyte surface antigen CD47 [K06266]
  HMMR (104630959): hyaluronan mediated motility receptor [K06267]
  ITGA1 (104632677): integrin alpha-1 [K06480]
  ITGA2 (104629631): integrin alpha-2 [K06481]
  ITGA4 (104638423): integrin alpha-4 [K06483]
  ITGA6 (104637631): integrin alpha-6 [K06485]
  ITGAV (104637064): integrin alpha-V [K06487]
  ITGB3 (104636756): integrin beta-3 [K06493]
  ITGB4 (104629719): LOW QUALITY PROTEIN: integrin beta-4 [K06525]
  ITGA8 (104643187): integrin alpha-8 [K06584]
  ITGA11 (104641270): integrin alpha 11 [K06587]
  ITGB6 (104634286): integrin beta-6 [K06589]
  ITGB8 (104641989): integrin beta-8 isoform X1 [K06591]
  NPNT (104637195): nephronectin [K06824]
  COL9A1 (104643018): collagen type IX alpha [K08131]
  COL9A3 (104643536): collagen type IX alpha [K08131]
  SDC4 (104631192): syndecan 4 [K16338]
  THBS1 (104638462): thrombospondin-1 [K16857]
  DMP1 (104638385): dentin matrix acidic phosphoprotein 1 [K23328]
  FRAS1 (104638907): extracelluar matrix protein FRAS1 [K23379]
  MEPE (104638382): matrix extracellular phosphoglycoprotein [K26442]

This pathway is ECM-receptor interaction - Balearica regulorum gibbericeps (East African grey crowned-crane).
KEGG pathway breg04512
Class: Environmental Information Processing > Signaling molecules and interaction
